Organism: Homo sapiens
Evidence: text mining, prediction, high-throughput screens or automatic expansion of pathway diagrams; not curated as such by hand

Text-mined or predicted regulation:
Transcription factors without a cited paper, each regulates transcription of [this gene product]: BRCA1, NFKB1 [ENCODE-proximal]; CEBPA, CTCF, E2F1, E2F4, EGR1, ESR1, ETS1, FOS, FOXA1, GATA2, GATA3, HNF4A, MITF, RUNX1, STAT1, TFAP2C [PAZAR, DoRothEA confidence D]; IRF2, KMT2A, RARA, STAT5B [ReMap, DoRothEA confidence D]

Target: GPBP1
Identifier: Q86WP2
Protein name: Vasculin